A KEGG organism pathway
Organism: Flavobacterium sp. GSB-24 (Prokaryotes > Bacteria > Bacteroidota > Flavobacterium)
Projected from a reference pathway through KEGG orthologs, so not all of it need apply to this organism.
Only part of this genome's gene assignments is listed here.

Genes
* FLGSB24_42780: mannan endo-1,4-beta-mannosidase [K01218; EC 3.2.1.78]
* trpE (FLGSB24_42180): anthranilate synthase component I [K01657; EC 4.1.3.27]
* pabA (FLGSB24_42200): anthranilate synthase component II [K01658; EC 4.1.3.27]
* fadD (FLGSB24_40900): long-chain-fatty-acid---CoA ligase [K01897; EC 6.2.1.3]
* secA (FLGSB24_43430): preprotein translocase subunit SecA [K03070; EC 7.4.2.8]
* secE (FLGSB24_17660): preprotein translocase subunit SecE [K03073]
* secY (FLGSB24_03560): preprotein translocase subunit SecY [K03076]
* ffh (FLGSB24_02290): signal recognition particle subunit SRP54 [K03106; EC 3.6.5.4]
* ftsY (FLGSB24_43080): fused signal recognition particle receptor [K03110]
* yajC (FLGSB24_20650): preprotein translocase subunit YajC [K03210]
* yidC (FLGSB24_22220): YidC/Oxa1 family membrane protein insertase [K03217]
* ribD (FLGSB24_43890): diaminohydroxyphosphoribosylaminopyrimidine deaminase / 5-amino-6-(5-phosphoribosylamino)uracil reductase [K11752; EC 3.5.4.26, 1.1.1.193]
* secDF (FLGSB24_21160): SecD/SecF fusion protein [K12257]
* FLGSB24_28070: RND transporter [K18139]
* FLGSB24_29900: RND transporter [K18139]
* FLGSB24_16920: bacteriocin cleavage/export ABC transporter [K20344]

Name of this pathway: Quorum sensing - Flavobacterium sp. GSB-24
KEGG pathway flf02024
Class: Cellular Processes > Cellular community - prokaryotes

Quorum sensing (QS) is a regulatory system that allows bacteria to share information about cell density and adjust gene expression accordingly. All QS bacteria produce and release chemical signal molecules called autoinducers (AIs) that increase in concentration as a function of cell density. The most commonly studied AIs belong to one of the following three categories: acylated homoserine lactones, also referred to as AI-1, used by Gram-negative bacteria; peptide signals, used by Gram-positive bacteria; and AI-2, used by both Gram-negative and Gram-positive bacteria. QS can be divided into at least 4 steps: production of AIs by the bacterial cell; release of AIs, either actively or passively, into the surrounding environment; recognition of AIs by specific receptors; and leading to changes in gene regulation once they exceed a threshold concentration. The processes controlled by QS include virulence, competence, conjugation, antibiotic production, motility, sporulation, and biofilm formation.
